Starch and sucrose metabolism in Streptococcus oralis ERR2221353
Subsystem of AGORA2 Streptococcus oralis ERR2221353, a genome-scale metabolic model of Streptococcus oralis ERR2221353, version 2.01. It holds 19 reactions and 5 genes.

1. Alpha-Amylase, Extracellular (Strch1 -> Strch2)
   8 H2O + starch, structure 1 (1,6-{7[1,4-Glc], 4[1,4-Glc]}) -> 8 D-glucose + starch, structure 2 (1,6-{2[1,4-Glc], [1,4-Glc]})  (extracellular space)

2. Oligo-1, 6-Glucosidase (Strch2 ->Strch3), Extracellular
   H2O + starch, structure 2 (1,6-{2[1,4-Glc], [1,4-Glc]}) -> D-glucose + Maltose  (extracellular space)

3. 1,4-beta-D-Glucan glucohydrolase, EC 3.2.1.21
   cellobiose + H2O -> 2 D-glucose  (cytosol)
   Genes: ERR2221353.contigs.RAST.CDS.1470

4. beta-glucosidase (methyl-alpha-D-glucoside), EC 3.2.1.21
   H2O + alpha-Methyl-D-glucoside <-> D-glucose + methanol  (cytosol)
   Genes: ERR2221353.contigs.RAST.CDS.1470

5. beta-glucosidase, EC 3.2.1.21
   H2O + beta-Methylglucoside <-> D-glucose + methanol  (cytosol)
   Genes: ERR2221353.contigs.RAST.CDS.1470

6. beta-fructofuranosidase, EC 3.2.1.26
   H2O + Sucrose 6-phosphate -> D-Fructose + D-Glucose 6-phosphate  (cytosol)

7. glycogen synthase (ADPGlc), EC 2.4.1.21
   ADP alpha-D-glucoside(2-) -> ADP + Glycogen + H+  (cytosol)
   Genes: ERR2221353.contigs.RAST.CDS.1902

8. glycogen phosphorylase
   Glycogen + phosphate -> D-Glucose 1-phosphate  (cytosol)
   Genes: ERR2221353.contigs.RAST.CDS.471

9. Maltodextrin phosphorylase (maltopentaose), EC 2.4.1.1
   maltopentaose + phosphate <-> D-Glucose 1-phosphate + Maltotetraose  (cytosol)
   Genes: ERR2221353.contigs.RAST.CDS.471

10. Maltodextrin phosphorylase (maltohexaose), EC 2.4.1.1
   Maltohexaose + phosphate <-> D-Glucose 1-phosphate + maltopentaose  (cytosol)
   Genes: ERR2221353.contigs.RAST.CDS.471

11. Maltodextrin phosphorylase (maltoheptaose), EC 2.4.1.1
   maltoheptaose + phosphate <-> D-Glucose 1-phosphate + Maltohexaose  (cytosol)
   Genes: ERR2221353.contigs.RAST.CDS.471

12. Amylomaltase (maltohexaose), EC 2.4.1.25
   Maltose + Maltohexaose -> D-glucose + maltoheptaose  (cytosol)
   Genes: ERR2221353.contigs.RAST.CDS.472

13. Amylomaltase (maltopentaose), EC 2.4.1.25
   Maltose + maltopentaose -> D-glucose + Maltohexaose  (cytosol)
   Genes: ERR2221353.contigs.RAST.CDS.472

14. Amylomaltase (maltotetraose), EC 2.4.1.25
   Maltose + Maltotetraose -> D-glucose + maltopentaose  (cytosol)
   Genes: ERR2221353.contigs.RAST.CDS.472

15. maltose-6-phosphate hydrolase, EC 3.2.1.122
   H2O + Maltose 6-phosphate -> D-Glucose 6-phosphate + D-glucose  (cytosol)

16. Maltodextrin Glucosidase (Maltotriose), EC 3.2.1.20
   H2O + maltotriose -> D-glucose + Maltose  (cytosol)

17. Amylomaltase (maltotriose), EC 2.4.1.25
   Maltose + maltotriose -> D-glucose + Maltotetraose  (cytosol)
   Genes: ERR2221353.contigs.RAST.CDS.472

18. maltose O-acetyltransferase, EC 2.3.1.79
   Acetyl-CoA + Maltose <-> Acetyl-maltose + CoA  (cytosol)
   Genes: ERR2221353.contigs.RAST.CDS.1542

19. pullulane hydrolysis by alpha-1,6 pullulanase and alpha-amylase, EC 3.2.1.41
   399 H2O + pullulan (n=1200 repeat units, alpha-1,4 and alph-1,6 bounds) -> 400 maltotriose  (extracellular space)